MapMan bin: RNA biosynthesis > transcriptional regulation > B3  transcription factor superfamily > transcription factor (RAV/NGATHA)
Species: Carpinus fangiana
Database: MapMan bin assignment (PLAZA 5.0)
Identifier: 15.5.5.3
Parent bin: RNA biosynthesis > transcriptional regulation > B3  transcription factor superfamily

Genes assigned to this bin (4):
- Cfa018625
- Cfa011888
- Cfa020841
- Cfa007951
